Organism: Parageobacillus thermantarcticus. Proteins placed by automatic annotation (unreviewed entries).

Member: 3-hydroxyacyl-CoA dehydrogenase (EC 1.1.1.35). Genes: SAMN05192569_101534 (A0A1I0T7G5)
  a (3S)-3-hydroxyacyl-CoA + NAD(+) = a 3-oxoacyl-CoA + NADH + H(+) [RHEA:22432]

Pathway: fatty acid beta-oxidation (lipid metabolism) in Parageobacillus thermantarcticus.
